Tyrosine metabolism - Luteimonas yindakuii
KEGG pathway lus00350
Organism: Luteimonas yindakuii (Prokaryotes > Bacteria > other Gammaproteobacteria > Luteimonas)
Genes are placed on KEGG's reference pathway by orthology. The organism may not use every step.
Class: Metabolism > Amino acid metabolism

[Tyrosine degradation, tyrosine => homogentisate (module M00044, complete in this genome)]
Step 1: L-Tyrosine <=> 3-(4-Hydroxyphenyl)pyruvate. L-Tyrosine + 2-Oxoglutarate <=> 3-(4-Hydroxyphenyl)pyruvate + L-Glutamate (R00734, EC 2.6.1.57, 2.6.1.9). Catalysed by histidinol-phosphate aminotransferase: E5843_08525; aromatic-amino-acid transaminase: E5843_00525.
Step 2: 3-(4-Hydroxyphenyl)pyruvate => Homogentisate. 3-(4-Hydroxyphenyl)pyruvate + Oxygen <=> Homogentisate + CO2 (R02521, EC 1.13.11.27). Catalysed by 4-hydroxyphenylpyruvate dioxygenase: hppD (E5843_03260).
Step 3: Homogentisate => 4-Maleylacetoacetate. Homogentisate + Oxygen <=> 4-Maleylacetoacetate (R02519, EC 1.13.11.5). Catalysed by homogentisate 1,2-dioxygenase: E5843_03265.
Step 4: 4-Maleylacetoacetate <=> 4-Fumarylacetoacetate (R03181, EC 5.2.1.2). Catalysed by maleylacetoacetate isomerase: maiA (E5843_03415).
Step 5: 4-Fumarylacetoacetate => Acetoacetate + Fumarate. Acetoacetate + Fumarate <=> 4-Fumarylacetoacetate + H2O (R01364, EC 3.7.1.2). Catalysed by fumarylacetoacetate (FAA) hydrolase: E5843_03410.

[Further reactions]
3-Fumarylpyruvate => Pyruvate + Fumarate. 3-Fumarylpyruvate + H2O <=> Fumarate + Pyruvate (R01085, EC 3.7.1.20). Catalysed by fumarylpyruvate hydrolase: E5843_04230.
3,4-Dihydroxyphenylethyleneglycol <=> 3,4-Dihydroxymandelaldehyde. 3,4-Dihydroxyphenylethyleneglycol + NAD+ <=> 3,4-Dihydroxymandelaldehyde + NADH + H+ (R04880, EC 1.1.1.1). Catalysed by S-(hydroxymethyl)glutathione dehydrogenase / alcohol dehydrogenase: E5843_01650.

[Modules complete in this genome]
Tyrosine degradation, tyrosine => homogentisate (M00044)
